Phosphatidylethanolamine biosynthesis in Vibrio genomosp. F6 str. FF-238

Class: Phospholipid metabolism. Proteins placed by automatic annotation (unreviewed entries).

Sub-pathway: phosphatidylethanolamine from CDP-diacylglycerol
Step 2 of 2: phosphatidylserine decarboxylase (EC 4.1.1.65). Genes: psd (A130_00870, A0A1E5CWG6)
  a 1,2-diacyl-sn-glycero-3-phospho-L-serine + H(+) = a 1,2-diacyl-sn-glycero-3-phosphoethanolamine + CO2 [RHEA:20828]
